3-chlorocatechol degradation in Aquabacterium olei

Class: Aromatic compound metabolism. Proteins placed by automatic annotation (unreviewed entries).

Other members. Genes: DEH84_02735 (A0A2U8FNC3)
